A KEGG organism pathway
Organism: Cyanobium sp. NIES-981 (Prokaryotes > Bacteria > Cyanobacteriota > Cyanobium)
The steps and any description are KEGG's general ones. This genome's genes are matched to them by orthology.

[Genes]
  CBM981_16S_RRNA_1: ribosomal RNA 16S ribosomal RNA [K01977]
  CBM981_16S_RRNA_2: ribosomal RNA 16S ribosomal RNA [K01977]
  CBM981_16S_RRNA_3: ribosomal RNA 16S ribosomal RNA [K01977]
  CBM981_23S_RRNA_1: ribosomal RNA 23S ribosomal RNA [K01980]
  CBM981_23S_RRNA_2: ribosomal RNA 23S ribosomal RNA [K01980]
  CBM981_23S_RRNA_3: ribosomal RNA 23S ribosomal RNA [K01980]
  CBM981_5S_RRNA_1: ribosomal RNA 5S ribosomal RNA [K01985]
  CBM981_5S_RRNA_2: ribosomal RNA 5S ribosomal RNA [K01985]
  CBM981_5S_RRNA_3: ribosomal RNA 5S ribosomal RNA [K01985]
  CBM981_0847: conserved protein of unknown function [K02945]
  rpsA (CBM981_1785): 30S ribosomal protein S1 [K02945]
  rpsB (CBM981_0629): 30S ribosomal subunit protein S2 [K02967]
  rpsC (CBM981_1858): 30S ribosomal subunit protein S3 [K02982]
  rpsD (CBM981_1338): 30S ribosomal protein S4 [K02986]
  rpsE (CBM981_1868): 30S ribosomal protein S5 [K02988]
  rpsF (CBM981_2439): 30S ribosomal protein S6 [K02990]
  rpsG (CBM981_1903): 30S ribosomal subunit protein S7 [K02992]
  rpsH (CBM981_1865): 30S ribosomal subunit protein S8 [K02994]
  rpsI (CBM981_1879): 30S ribosomal subunit protein S9 [K02996]
  rpsJ (CBM981_1906): 30S ribosomal subunit protein S10 [K02946]
  rpsK (CBM981_1874): 30S ribosomal subunit protein S11 [K02948]
  rpsL (CBM981_1902): 30S ribosomal protein S12 [K02950]
  rpsM (CBM981_1873): 30S ribosomal subunit protein S13 [K02952]
  rpsN (CBM981_1509): 30S ribosomal subunit protein S14 [K02954]
  rpsO (CBM981_0688): 30S ribosomal protein S15 [K02956]
  rpsP (CBM981_2690): 30S ribosomal protein S16 [K02959]
  rpsQ (CBM981_1861): 30S ribosomal subunit protein S17 [K02961]
  rpsR (CBM981_0584): 30S ribosomal protein S18 [K02963]
  rpsS (CBM981_1856): 30S ribosomal protein S19 [K02965]
  rpsT (CBM981_2928): 30S ribosomal protein S20 [K02968]
  rpsU (CBM981_2991): 30S ribosomal protein S21 [K02970]
  CBM981_2824: putative 30S ribosomal protein PSRP-3 [K19032]
  rplA (CBM981_2069): 50S ribosomal subunit protein L1 [K02863]
  rplB (CBM981_1855): 50S ribosomal subunit protein L2 [K02886]
  rplC (CBM981_1852): 50S ribosomal subunit protein L3 [K02906]
  rplD (CBM981_1853): 50S ribosomal protein L4 [K02926]
  rplE (CBM981_1864): 50S ribosomal protein L5 [K02931]
  rplF (CBM981_1866): 50S ribosomal subunit protein L6 [K02933]
  rplI (CBM981_2127): 50S ribosomal protein L9 [K02939]
  rplJ (CBM981_2068): 50S ribosomal protein L10 [K02864]
  rplK (CBM981_2070): 50S ribosomal protein L11 [K02867]
  rplL (CBM981_2066): 50S ribosomal subunit protein L7/L12 [K02935]
  rplM (CBM981_1878): 50S ribosomal subunit protein L13 [K02871]
  rplN (CBM981_1862): 50S ribosomal protein L14 [K02874]
  rplO (CBM981_1869): 50S ribosomal subunit protein L15 [K02876]
  rplP (CBM981_1859): 50S ribosomal subunit protein L16 [K02878]
  rplQ (CBM981_1876): 50S ribosomal subunit protein L17 [K02879]
  rplR (CBM981_1867): 50S ribosomal subunit protein L18 [K02881]
  rplS (CBM981_0021): 50S ribosomal protein L19 [K02884]
  rplT (CBM981_2364): 50S ribosomal subunit protein L20 [K02887]
  rplU (CBM981_2788): 50S ribosomal protein L21 [K02888]
  rplV (CBM981_1857): 50S ribosomal subunit protein L22 [K02890]
  rplW (CBM981_1854): 50S ribosomal subunit protein L23 [K02892]
  rplX (CBM981_1863): 50S ribosomal subunit protein L24 [K02895]
  rpmA (CBM981_2789): 50S ribosomal protein L27 [K02899]
  rpmB (CBM981_0475): 50S ribosomal protein L28 [K02902]
  rpmC (CBM981_1860): 50S ribosomal protein L29 [K02904]
  rpmE (CBM981_1880): 50S ribosomal protein L31 [K02909]
  rpmF (CBM981_0245): 50S ribosomal protein L32 [K02911]
  rpmG (CBM981_0583): 50S ribosomal protein L33 1 [K02913]
  rpmH (CBM981_1325): 50S ribosomal subunit protein L34 [K02914]
  rpmI (CBM981_2363): 50S ribosomal subunit protein L35 [K02916]

Name of this pathway: Ribosome - Cyanobium sp. NIES-981
KEGG pathway cyi03010
Class: Genetic Information Processing > Translation
